# Redox homeostasis > thiol-based redox regulation

Organism: Chara braunii
Source: MapMan bin assignment (PLAZA 5.0)

Redox homeostasis > thiol-based redox regulation > thioredoxin reductase activities (4):
CBR_g32063 CBR_g4436 CBR_g49843 CBR_g49847

Redox homeostasis > thiol-based redox regulation > peroxiredoxin activities (6):
CBR_g11993, CBR_g23695, CBR_g31073, CBR_g34275, CBR_g61495, CBR_g8949

Redox homeostasis > thiol-based redox regulation > thioredoxin activities (8):
CBR_g26413 CBR_g38474 CBR_g26356 CBR_g30326 CBR_g30929 CBR_g51450 CBR_g26357 CBR_g38472

Redox homeostasis > thiol-based redox regulation > methionine sulfoxide reductase activities (6):
CBR_g3238, CBR_g40629, CBR_g41095, CBR_g54097, CBR_g54094, CBR_g40417

Identifier: 10.4
Parent bin: Redox homeostasis
Child terms with annotated genes: Redox homeostasis > thiol-based redox regulation > thioredoxin reductase activities (4); Redox homeostasis > thiol-based redox regulation > peroxiredoxin activities (6); Redox homeostasis > thiol-based redox regulation > thioredoxin activities (8); Redox homeostasis > thiol-based redox regulation > methionine sulfoxide reductase activities (6)
